One subsystem of Gut microbiome atlas model msp_1993, a genome-scale metabolic model of unclassified Clostridiales 5 (metagenomic species pangenome msp_1993): 9 reactions.
The model file names no subsystems; reactions are grouped by the subsystem or pathway that their identifiers have in BiGG, VMH, KEGG or MetaCyc, so a group may be only a fragment of its pathway.

reaction | equation | compartment | EC | gene rule | PMID
1-(5-Phospho-D-ribosyl)-ATP:pyrophosphate phosphoribosyl-transferase | ATP + PRPP → PPi + Phosphoribosyl-ATP | cytosol | 2.4.2.17 | - | -
Phosphoribosyl-ATP pyrophosphohydrolase | H2O + Phosphoribosyl-ATP → PPi + Phosphoribosyl-AMP | cytosol | 3.6.1.31 | - | -
1-(5-phospho-D-ribosyl)-AMP 1,6-hydrolase | H2O + Phosphoribosyl-AMP ⇌ phosphoribosylformiminoaicar-phosphate | cytosol | 3.5.4.19 | - | -
N-(5'-Phospho-D-ribosylformimino)-5-amino-1- | phosphoribosylformiminoaicar-phosphate ⇌ phosphoribulosylformimino-AICAR-phosphate | cytosol | 5.3.1.16 | - | -
Imidazole-glycerol-3-phosphate synthase | L-Glutamine + phosphoribulosylformimino-AICAR-phosphate → L-Glutamate + H+ + D-erythro-imidazol-glycerol-phosphate + AICAR | cytosol | 2.4.2.-, 4.1.3.-, 4.3.2.10 | - | -
5-Amino-2-oxopentanoate:2-oxoglutarate aminotransferase | 2-Oxoglutarate + L-histidinol-phosphate ⇌ L-Glutamate + imidazole acetol-phosphate | cytosol | 2.6.1.9 | - | -
D-erythro-1-(Imidazol-4-yl)glycerol 3-phosphate hydro-lyase | D-erythro-imidazol-glycerol-phosphate → H2O + imidazole acetol-phosphate | cytosol | 4.2.1.19 | - | -
4-imidazolone-5-propanoate amidohydrolase | H2O + 4-Imidazolone-5-propanoate → N-Formimino-L-glutamate | cytosol | 3.5.2.7 | - | -
L-Histidinol-phosphate phosphohydrolase | H2O + L-histidinol-phosphate → Phosphate + H+ + L-Histidinol | cytosol | 3.1.3.15 | - | -

Subsystem: Histidine metabolism